Pathway: Glyoxylate and dicarboxylate metabolism - Amycolatopsis albispora
KEGG pathway aab00630
Organism: Amycolatopsis albispora (Prokaryotes > Bacteria > Actinomycetota > Amycolatopsis)
Derived from the reference map by orthology, which does not show that the pathway is active here.
Class: Metabolism > Carbohydrate metabolism

Glyoxylate cycle (module M00012, complete in this genome):
Step 1: Acetyl-CoA + Oxaloacetate <=> Citrate. Citrate + CoA <=> Acetyl-CoA + H2O + Oxaloacetate (R00351, EC 2.3.3.1). Catalysed by citrate synthase: A4R43_25535, A4R43_25635.
Step 2: Citrate <=> cis-Aconitate. Citrate <=> cis-Aconitate + H2O (R01325, EC 4.2.1.3). Catalysed by aconitate hydratase A / 2-methylisocitrate dehydratase: A4R43_02065, A4R43_03280, acnA (A4R43_11120).
Step 3: cis-Aconitate <=> Isocitrate. Isocitrate <=> cis-Aconitate + H2O (R01900, EC 4.2.1.3). Catalysed by aconitate hydratase A / 2-methylisocitrate dehydratase: A4R43_02065, A4R43_03280, acnA.
Step 4: Isocitrate => Glyoxylate. Isocitrate <=> Succinate + Glyoxylate (R00479, EC 4.1.3.1). Catalysed by isocitrate/methylisocitrate lyase: A4R43_20220.
Step 5: Acetyl-CoA + Glyoxylate => (S)-Malate. (S)-Malate + CoA <=> Acetyl-CoA + H2O + Glyoxylate (R00472, EC 2.3.3.9). Catalysed by malate synthase: A4R43_18630, A4R43_20215. Alternatively: L-Malyl-CoA <=> Acetyl-CoA + Glyoxylate (R00473, EC 4.1.3.24). Catalysed by malyl-CoA/(S)-citramalyl-CoA lyase: A4R43_28985. Then: L-Malyl-CoA + H2O <=> (S)-Malate + CoA (R10612). No gene is listed for this reaction.
Step 6: (S)-Malate <=> Oxaloacetate. (S)-Malate + NAD+ <=> Oxaloacetate + NADH + H+ (R00342, EC 1.1.1.37). Catalysed by malate dehydrogenase: A4R43_09020.

Propanoyl-CoA metabolism, propanoyl-CoA => succinyl-CoA (module M00741, complete in this genome):
Step 1: Propanoyl-CoA => (S)-Methylmalonyl-CoA. ATP + Propanoyl-CoA + HCO3- <=> ADP + Orthophosphate + (S)-Methylmalonyl-CoA (R01859, EC 6.4.1.3). Catalysed by propionyl-CoA carboxylase beta subunit: A4R43_35355; acetyl-CoA/propionyl-CoA/long-chain acyl-CoA carboxylase, biotin carboxylase, biotin carboxyl carrier protein: A4R43_35050; acetyl-CoA/propionyl-CoA carboxylase carboxyl transferase subunit: A4R43_05600, A4R43_37755; propionyl-CoA/long-chain acyl-CoA carboxylase carboxyl transferase subunit: A4R43_35135; acyl-CoA carboxylase epsilon subunit: A4R43_35130.
Step 2: (S)-Methylmalonyl-CoA => (R)-Methylmalonyl-CoA. (R)-Methylmalonyl-CoA <=> (S)-Methylmalonyl-CoA (R02765, EC 5.1.99.1). Catalysed by methylmalonyl-CoA/ethylmalonyl-CoA epimerase: A4R43_20560.
Step 3: (R)-Methylmalonyl-CoA <=> Succinyl-CoA (R00833, EC 5.4.99.2). Catalysed by methylmalonyl-CoA mutase: A4R43_34965, A4R43_34970.

Photorespiration (module M00532, partly present):
Step 1: D-Ribulose 1,5-bisphosphate => 2-Phosphoglycolate + 3-Phospho-D-glycerate. Reaction R03140. No gene is listed for this step.
Step 2: 2-Phosphoglycolate => Glycolate. 2-Phosphoglycolate + H2O <=> Glycolate + Orthophosphate (R01334, EC 3.1.3.18). Catalysed by phosphoglycolate phosphatase: A4R43_03780, A4R43_25845.
Step 3: Glycolate + Oxygen <=> Glyoxylate + Hydrogen peroxide (R00475, EC 1.1.3.15). Catalysed by glycolate dehydrogenase FAD-linked subunit: A4R43_03730, A4R43_05960, A4R43_10015, A4R43_22820, A4R43_31575.
Step 4: Hydrogen peroxide => Oxygen. 2 Hydrogen peroxide <=> Oxygen + 2 H2O (R00009, EC 1.11.1.6). Catalysed by catalase: katE (A4R43_08010), A4R43_27305.
Step 5: From the product of step 3: Glyoxylate + L-Glutamate => 2-Oxoglutarate + Glycine. Glycine + 2-Oxoglutarate <=> Glyoxylate + L-Glutamate (R00372, EC 2.6.1.44, 2.6.1.-). Catalysed by alanine-glyoxylate transaminase / serine-glyoxylate transaminase / serine-pyruvate transaminase: A4R43_03455, A4R43_10515; 2-aminoadipate transaminase: A4R43_30470.
Alternative to step 5: Glyoxylate => Glycine. L-Alanine + Glyoxylate <=> Pyruvate + Glycine (R00369, EC 2.6.1.44, 2.6.1.-). Catalysed by alanine-glyoxylate transaminase / serine-glyoxylate transaminase / serine-pyruvate transaminase: A4R43_03455, A4R43_10515; 2-aminoadipate transaminase: A4R43_30470.
Step 6: Glycine => L-Serine. 5,10-Methylenetetrahydrofolate + Glycine + H2O <=> Tetrahydrofolate + L-Serine (R00945, EC 2.1.2.1). Catalysed by glycine hydroxymethyltransferase: A4R43_09650, A4R43_19145, glyA (A4R43_26895).
Step 7: L-Serine + Glyoxylate <=> Hydroxypyruvate + Glycine (R00588, EC 2.6.1.45). Catalysed by alanine-glyoxylate transaminase / serine-glyoxylate transaminase / serine-pyruvate transaminase: A4R43_03455, A4R43_10515.
Step 8: Hydroxypyruvate => D-Glycerate. D-Glycerate + NAD+ <=> Hydroxypyruvate + NADH + H+ (R01388, EC 1.1.1.26). Catalysed by glyoxylate reductase: A4R43_19400.
Step 9: D-Glycerate => 3-Phospho-D-glycerate. Reaction R01514. No gene is listed for this step.
Step 10: From the product of step 7: Glycine => Ammonia. Glycine + Tetrahydrofolate + NAD+ <=> 5,10-Methylenetetrahydrofolate + Ammonia + CO2 + NADH + H+ (R01221, EC 1.4.1.27). Catalysed by glycine cleavage system P protein (glycine dehydrogenase): A4R43_19160; dihydrolipoyl dehydrogenase: A4R43_17820, A4R43_18940; glycine cleavage system T protein (aminomethyltransferase): A4R43_19155; glycine cleavage system H protein: A4R43_11260, A4R43_19150.

Further reactions:
Acetyl-CoA => Acetoacetyl-CoA. 2 Acetyl-CoA <=> CoA + Acetoacetyl-CoA (R00238, EC 2.3.1.9). Catalysed by acetyl-CoA C-acetyltransferase: A4R43_07105, A4R43_15915, A4R43_20555, A4R43_22855, A4R43_23745, A4R43_31085.
(2S)-Ethylmalonyl-CoA <=> (2R)-Ethylmalonyl-CoA (R09979, EC 5.1.99.1). Catalysed by methylmalonyl-CoA/ethylmalonyl-CoA epimerase: A4R43_20560.
(2R)-Ethylmalonyl-CoA <=> (2S)-Methylsuccinyl-CoA (R09292, EC 5.4.99.63). Catalysed by ethylmalonyl-CoA mutase: A4R43_22310.
L-erythro-3-Methylmalyl-CoA => Propanoyl-CoA + Glyoxylate. Propanoyl-CoA + Glyoxylate <=> L-erythro-3-Methylmalyl-CoA (R00934, EC 4.1.3.24). Catalysed by malyl-CoA/(S)-citramalyl-CoA lyase: A4R43_28985.
Glyoxylate => 2-Hydroxy-3-oxopropanoate. 2 Glyoxylate <=> 2-Hydroxy-3-oxopropanoate + CO2 (R00013, EC 4.1.1.47). Catalysed by tartronate-semialdehyde synthase: A4R43_03475, A4R43_05990.
Formate <=> CO2. Formate + NAD+ <=> H+ + CO2 + NADH (R00519, EC 1.17.1.9). Catalysed by formate dehydrogenase major subunit: A4R43_05855; formate dehydrogenase iron-sulfur subunit: A4R43_05860; formate dehydrogenase subunit delta: A4R43_05850; formate dehydrogenase subunit gamma: A4R43_05865.
Formyl-CoA => Oxalyl-CoA + Formate. Formyl-CoA + Oxalate <=> Formate + Oxalyl-CoA (R07290, EC 2.8.3.16). Catalysed by formyl-CoA transferase: A4R43_05800.
2-Oxoglutarate + Glyoxylate => 2-Hydroxy-3-oxoadipate. 2-Hydroxy-3-oxoadipate + CO2 <=> 2-Oxoglutarate + Glyoxylate (R00474, EC 2.2.1.5). Catalysed by multifunctional 2-oxoglutarate metabolism enzyme: kgd (A4R43_23050).
Glycolate => Glyoxylate. Glycolate + Acceptor <=> Glyoxylate + Reduced acceptor (R00476, EC 1.1.99.14). Catalysed by glycolate dehydrogenase FAD-linked subunit: A4R43_03730, A4R43_05960, A4R43_10015, A4R43_22820, A4R43_31575.
Glycolate <=> Glyoxylate. Glycolate + NAD+ <=> Glyoxylate + NADH + H+ (R00717, EC 1.1.1.26). Catalysed by glyoxylate reductase: A4R43_19400.
L-Glutamate => L-Glutamine. ATP + L-Glutamate + Ammonia <=> ADP + Orthophosphate + L-Glutamine (R00253, EC 6.3.1.2). Catalysed by glutamine synthetase: A4R43_13600, A4R43_13770, A4R43_19180, A4R43_22105, A4R43_22150.
Hydroxypyruvate <=> 2-Hydroxy-3-oxopropanoate (R01394, EC 5.3.1.22). Catalysed by hydroxypyruvate isomerase: A4R43_03465, A4R43_06000, A4R43_33785.
D-Glycerate <=> 2-Hydroxy-3-oxopropanoate. D-Glycerate + NAD+ <=> 2-Hydroxy-3-oxopropanoate + NADH + H+ (R01745, EC 1.1.1.60). Catalysed by 2-hydroxy-3-oxopropionate reductase: A4R43_03470, A4R43_05770, A4R43_05995.
D-Glycerate <=> 2-Hydroxy-3-oxopropanoate. D-Glycerate + NADP+ <=> 2-Hydroxy-3-oxopropanoate + NADPH + H+ (R01747, EC 1.1.1.60). Catalysed by 2-hydroxy-3-oxopropionate reductase: A4R43_03470, A4R43_05770, A4R43_05995.
D-Glycerate => 2-Phospho-D-glycerate. D-Glycerate + ATP <=> 2-Phospho-D-glycerate + ADP (R08572, EC 2.7.1.165). Catalysed by glycerate 2-kinase: A4R43_05985, A4R43_13230, A4R43_19405.
Acetate => Acetyl-CoA. ATP + Acetate + CoA <=> AMP + Diphosphate + Acetyl-CoA (R00235, EC 6.2.1.1). Catalysed by acetyl-CoA synthetase: A4R43_05650, A4R43_11280, A4R43_27085.
4-Hydroxy-2-oxoglutarate <=> Pyruvate + Glyoxylate (R00470, EC 4.1.3.42). Catalysed by 2-dehydro-3-deoxyphosphogluconate aldolase / (4S)-4-hydroxy-2-oxoglutarate aldolase: A4R43_16950.
N-Formylderivatives => Formate. 10-Formyltetrahydrofolate + H2O <=> Formate + Tetrahydrofolate (R00944, EC 3.5.1.10). Catalysed by formyltetrahydrofolate deformylase: purU (A4R43_09610), A4R43_32715.
meso-Tartaric acid <=> 2-Hydroxy-3-oxosuccinate. meso-Tartaric acid + NAD+ <=> 2-Hydroxy-3-oxosuccinate + NADH + H+ (R02545, EC 1.1.1.93). Catalysed by tartrate dehydrogenase/decarboxylase / D-malate dehydrogenase: A4R43_22800, A4R43_37925.
(R,R)-Tartaric acid <=> 2-Hydroxy-3-oxosuccinate. (R,R)-Tartaric acid + NAD+ <=> 2-Hydroxy-3-oxosuccinate + NADH + H+ (R06180, EC 1.1.1.93). Catalysed by tartrate dehydrogenase/decarboxylase / D-malate dehydrogenase: A4R43_22800, A4R43_37925.

Compounds on the reference map, across all species:
Oxygen; CO2; Ammonia; Pyruvate; Acetyl-CoA; L-Glutamate; 2-Oxoglutarate; Hydrogen peroxide; Acetate; Oxaloacetate; Glycine; Succinate; Glyoxylate; L-Aspartate; Formate; L-Glutamine; L-Serine; Succinyl-CoA; Propanoyl-CoA; Glycerone phosphate; Butanoyl-CoA; (S)-Malate; Citrate; Glycolate; Hydroxypyruvate; 3-Phospho-D-glycerate; Oxalate; D-Glycerate; Glycolaldehyde; Isocitrate; Oxalyl-CoA; Acetoacetyl-CoA; cis-Aconitate; meso-Tartaric acid; 2-Phospho-D-glycerate; (S)-Methylmalonyl-CoA; Formyl-CoA; Crotonoyl-CoA; Pentanoyl-CoA; (R,R)-Tartaric acid; Dihydroxyfumarate; 2-Phosphoglycolate; 4-Hydroxy-2-oxoglutarate; 2-Hydroxy-3-oxopropanoate; D-Ribulose 1,5-bisphosphate; (R)-Methylmalonyl-CoA; Ethylene glycol; Mesaconate; 3-Ethylmalate; 3-Oxalomalate; 3-Propylmalate; Formyl phosphate; 2-Hydroxy-3-oxoadipate; 2-Hydroxy-3-oxosuccinate; trans-2,3-Epoxysuccinate; (R)-3-Hydroxybutanoyl-CoA; L-threo-3-Methylaspartate; L-Malyl-CoA; Iminoaspartate; L-erythro-3-Methylmalyl-CoA; 2-Methylfumaryl-CoA; N-Formylderivatives; (2S)-Ethylmalonyl-CoA; (2S)-Methylsuccinyl-CoA; D-erythro-3-Hydroxyaspartate; (2R)-Ethylmalonyl-CoA; D-Ribulose 1-phosphate

Modules complete in this genome:
Glyoxylate cycle (M00012)
Propanoyl-CoA metabolism, propanoyl-CoA => succinyl-CoA (M00741)
Glycine cleavage system (M00621)

Related pathways:
Glycolysis / Gluconeogenesis; Citrate cycle (TCA cycle); Pentose phosphate pathway; Ascorbate and aldarate metabolism; Fatty acid degradation; Purine metabolism; Alanine, aspartate and glutamate metabolism; Glycine, serine and threonine metabolism; Cysteine and methionine metabolism; Pyruvate metabolism; Carbon fixation by Calvin cycle; Vitamin B6 metabolism; Nitrogen metabolism
